# O-Antigen nucleotide sugar biosynthesis - Candidatus Minimicrobia vallesae
KEGG pathway mvl00541
Organism: Candidatus Minimicrobia vallesae (Prokaryotes > Bacteria > Bacteria incertae sedis > Minimicrobia)
Genes are placed on KEGG's reference pathway by orthology. The organism may not use every step.
Only part of this genome's gene assignments is listed here.
Class: Metabolism > Glycan biosynthesis and metabolism

[Reactions]
  D-Glucose 1-phosphate => dTDP-glucose. dTTP + D-Glucose 1-phosphate <=> Diphosphate + dTDP-glucose (R02328, EC 2.7.7.24). Catalysed by glucose-1-phosphate thymidylyltransferase: rfbA (KOY49_04680).
